One subsystem of EMBL GEMs Novosphingobium resinovorum SA1, a genome-scale metabolic model of Novosphingobium resinovorum SA1: 35 reactions and 35 genes.
The model file names no subsystems; reactions are grouped by the subsystem or pathway that their identifiers have in BiGG, VMH, KEGG or MetaCyc, so a group may be only a fragment of its pathway.

1. Acetylornithine deacetylase, EC 3.5.1.16
   N2-Acetyl-L-ornithine + H2O => Acetate + Ornithine  (cytosol)
   Genes: BES08_RS03335 [WP_069709139_1]

2. Ornithine carbamoyltransferase, EC 2.1.3.3
   Carbamoyl phosphate + Ornithine <=> L-Citrulline + H+ + Phosphate  (cytosol)
   Genes: WP_069708834.1

3. Argininosuccinate synthase, EC 6.3.4.5
   L-Aspartate + ATP + L-Citrulline => AMP + N(omega)-(L-Arginino)succinate + H+ + Diphosphate  (cytosol)
   Genes: BES08_RS08965 [WP_069708144_1]

4. Argininosuccinate lyase, EC 4.3.2.1
   N(omega)-(L-Arginino)succinate <=> L-Arginine + Fumarate  (cytosol)
   Genes: argH [WP_069708856_1]

5. L Arginine pyruvate transaminase, EC 2.6.1.84
   L-Arginine + Pyruvate <=> L-Alanine + 2-Oxoarginine  (cytosol)
   Genes: pdxR [WP_036530939_1]

6. Oxoarginine decarboxylase, EC 4.1.1.75
   H+ + 2-Oxoarginine => CO2 + 4-Guanidinobutanal  (cytosol)
   Genes: WP_069710162.1

7. 4 Guanidinobutanoate, EC 1.2.1.54
   H2O + Nicotinamide adenine dinucleotide + 4-Guanidinobutanal => 2 H+ + Nicotinamide adenine dinucleotide - reduced + 4 Guanidinobutanoate  (cytosol)
   Genes: BES08_RS06425 [WP_083274742_1]

8. 4-Guanidinobutanoate amidinohydrolase, EC 3.5.3.7
   H2O + 4 Guanidinobutanoate => 4-Aminobutanoate + Urea  (cytosol)

9. Arginine succinyltransferase, EC 2.3.1.109
   L-Arginine + Succinyl-CoA => Coenzyme A + H+ + N2-Succinyl-L-arginine  (cytosol)
   Genes: BES08_RS10020 [WP_008828276_1]

10. Succinylarginine dihydrolase, EC 3.5.3.23
   2 H+ + 2 H2O + N2-Succinyl-L-arginine => CO2 + 2 Ammonium + N2-Succinyl-L-ornithine  (cytosol)
   Genes: BES08_RS15475 [WP_036529922_1] or BES08_RS10025 [WP_069708212_1]

11. Succinylornithine transaminase, EC 2.6.1.81
   2-Oxoglutarate + N2-Succinyl-L-ornithine => L-Glutamate + N2-Succinyl-L-glutamate 5-semialdehyde  (cytosol)
   Genes: BES08_RS15475 [WP_036529922_1] or BES08_RS10025 [WP_069708212_1]

12. N-acetylglutamate synthase, EC 2.3.1.1
   Acetyl-CoA + L-Glutamate => N-Acetyl-L-glutamate + Coenzyme A + H+  (cytosol)
   Genes: argJ [WP_008829657_1]

13. Acetylglutamate kinase, EC 2.7.2.8
   N-Acetyl-L-glutamate + ATP => N-Acetyl-L-glutamyl 5-phosphate + ADP  (cytosol)
   Genes: argB [WP_008832918_1]

14. N-acetyl-g-glutamyl-phosphate reductase, EC 1.2.1.38
   N-Acetyl-L-glutamate 5-semialdehyde + Nicotinamide adenine dinucleotide phosphate + Phosphate <=> N-Acetyl-L-glutamyl 5-phosphate + H+ + Nicotinamide adenine dinucleotide phosphate - reduced  (cytosol)
   Genes: argC [WP_069708947_1]

15. Acetylornithine transaminase, EC 2.6.1.11
   N2-Acetyl-L-ornithine + 2-Oxoglutarate <=> N-Acetyl-L-glutamate 5-semialdehyde + L-Glutamate  (cytosol)
   Genes: BES08_RS15475 [WP_036529922_1]

16. N-acetylornithine deacetylase
   N-Acetyl-L-glutamate 5-semialdehyde + H2O => Acetate + L-Glutamate 5-semialdehyde  (cytosol)
   Genes: BES08_RS03335 [WP_069709139_1]

17. L-glutamate 5-semialdehyde dehydratase (spontaneous)
   L-Glutamate 5-semialdehyde => 1-Pyrroline-5-carboxylate + H+ + H2O  (cytosol)
   Genes: none (spontaneous)

18. 1-pyrroline-5-carboxylate dehydrogenase, EC 1.5.1.12
   1-Pyrroline-5-carboxylate + 2 H2O + Nicotinamide adenine dinucleotide => L-Glutamate + H+ + Nicotinamide adenine dinucleotide - reduced  (cytosol)
   Genes: WP_083274556.1

19. Glutamate 5-kinase, EC 2.7.2.11
   ATP + L-Glutamate => ADP + L-Glutamate 5-phosphate  (cytosol)
   Genes: proB [WP_069708203_1]

20. Glutamate-5-semialdehyde dehydrogenase, EC 1.2.1.41
   L-Glutamate 5-phosphate + H+ + Nicotinamide adenine dinucleotide phosphate - reduced => L-Glutamate 5-semialdehyde + Nicotinamide adenine dinucleotide phosphate + Phosphate  (cytosol)
   Genes: BES08_RS13850 [WP_008831385_1]

21. Pyrroline-5-carboxylate reductase, EC 1.5.1.2
   1-Pyrroline-5-carboxylate + 2 H+ + Nicotinamide adenine dinucleotide phosphate - reduced => Nicotinamide adenine dinucleotide phosphate + L-Proline  (cytosol)
   Genes: proC [WP_008830192_1]

22. Proline dehydrogenase, EC 1.5.99.8
   Flavin adenine dinucleotide oxidized + L-Proline => 1-Pyrroline-5-carboxylate + Flavin adenine dinucleotide reduced + H+  (cytosol)
   Genes: WP_083274556.1

23. Pyrroline-5-carboxylate reductase(nadh), EC 1.5.99.8
   1-Pyrroline-5-carboxylate + 2 H+ + Nicotinamide adenine dinucleotide - reduced => Nicotinamide adenine dinucleotide + L-Proline  (cytosol)
   Genes: proC [WP_008830192_1]

24. Succinylglutamic semialdehyde dehydrogenase, EC 1.2.1.71
   H2O + Nicotinamide adenine dinucleotide + N2-Succinyl-L-glutamate 5-semialdehyde => 2 H+ + Nicotinamide adenine dinucleotide - reduced + N2-Succinyl-L-glutamate  (cytosol)
   Genes: BES08_RS00290 [WP_069707364_1] or astD [WP_069708210_1]

25. Succinylglutamate desuccinylase, EC 3.5.1.96
   H2O + N2-Succinyl-L-glutamate => L-Glutamate + Succinate  (cytosol)

26. Ornithine Decarboxylase, EC 4.1.1.17
   H+ + Ornithine => CO2 + Putrescine  (cytosol)
   Genes: BES08_RS02060 [WP_069707569_1]

27. Putrescine Transaminase, EC 2.6.1.82
   2-Oxoglutarate + Putrescine => 4-Aminobutanal + L-Glutamate  (cytosol)

28. Aminobutyraldehyde dehydrogenase, EC 1.2.1.3
   4-Aminobutanal + H2O + Nicotinamide adenine dinucleotide => 4-Aminobutanoate + 2 H+ + Nicotinamide adenine dinucleotide - reduced  (cytosol)
   Genes: BES08_RS19960 [WP_036528531_1] or BES08_RS21220 [WP_036528837_1]

29. Spermidine synthase, EC 2.5.1.16
   S-Adenosylmethioninamine + Putrescine => 5-Methylthioadenosine + H+ + Spermidine  (cytosol)
   Genes: BES08_RS19225 [WP_069709369_1]

30. Methylthioadenosine nucleosidase, EC 3.2.2.9
   5-Methylthioadenosine + H2O => 5-Methylthio-D-ribose + Adenine  (cytosol)
   Genes: BES08_RS20755 [WP_036527932_1] or BES08_RS00620 [WP_069709098_1]

31. Adenosylmethionine decarboxylase, EC 4.1.1.50
   S-Adenosyl-L-methionine + H+ => S-Adenosylmethioninamine + CO2  (cytosol)
   Genes: speD [WP_036525050_1]

32. Aminopeptidase (pro-gly)
   H2O + L-Prolinylglycine => Glycine + L-Proline  (cytosol)
   Genes: BES08_RS05535 [WP_008832851_1] or pepN [WP_069708782_1] or BES08_RS16425 [WP_069708948_1]

33. Carbamoyl-phosphate synthase (glutamine-hydrolysing), EC 6.3.5.5
   2 ATP + L-Glutamine + H2O + Bicarbonate => 2 ADP + Carbamoyl phosphate + L-Glutamate + 2 H+ + Phosphate  (cytosol)
   Genes: carA [WP_036523042_1] or carB [WP_069707706_1] or (carA [WP_036523042_1] and carB [WP_069707706_1])

34. Succinate-semialdehyde dehydrogenase (NAD), EC 1.2.1.24
   H2O + Nicotinamide adenine dinucleotide + Succinic semialdehyde => 2 H+ + Nicotinamide adenine dinucleotide - reduced + Succinate  (cytosol)
   Genes: BES08_RS21220 [WP_036528837_1] or BES08_RS26050 [WP_036530022_1] or BES08_RS12425 [WP_069708478_1]

35. Succinate-semialdehyde dehydrogenase (NADP), EC 1.2.1.79
   H2O + Nicotinamide adenine dinucleotide phosphate + Succinic semialdehyde => 2 H+ + Nicotinamide adenine dinucleotide phosphate - reduced + Succinate  (cytosol)
   Genes: BES08_RS21220 [WP_036528837_1] or BES08_RS26050 [WP_036530022_1] or BES08_RS12425 [WP_069708478_1] or BES08_RS14175 [WP_069708680_1] or BES08_RS10690 [WP_069709219_1]

Genes: BES08_RS19960, BES08_RS21220, argB, argJ, BES08_RS03335, BES08_RS15475, speD, argC, BES08_RS05535, pepN, BES08_RS16425, argH, BES08_RS08965, pdxR, BES08_RS10020, carA, carB, BES08_RS13850, BES08_RS06425, proB, BES08_RS20755, BES08_RS00620, WP_069710162.1, WP_069708834.1, BES08_RS02060, WP_083274556.1, proC, BES08_RS10025, BES08_RS00290, astD, BES08_RS19225, BES08_RS26050, BES08_RS12425, BES08_RS14175, BES08_RS10690

Subsystem: Arginine and proline metabolism